GDP-L-fucose biosynthesis via de novo pathway in Nostoc punctiforme PCC 73102

Class: Nucleotide-sugar biosynthesis. Proteins placed by automatic annotation (unreviewed entries).

Sub-pathway: GDP-L-fucose from GDP-alpha-D-mannose
Step 2 of 2: GDP-L-fucose synthase (EC 1.1.1.271). Genes: fcl (Npun_F3486, B2J142)
  GDP-beta-L-fucose + NADP(+) = GDP-4-dehydro-alpha-D-rhamnose + NADPH + H(+) [RHEA:18885]
